A KEGG organism pathway
Organism: Escherichia fergusonii (Prokaryotes > Bacteria > Enterobacteria > Escherichia)
Derived from the reference map by orthology, which does not show that the pathway is active here.

## Reactions
- Palmitoyl-CoA => Hexadecanoic acid. Palmitoyl-CoA + H2O <=> CoA + Hexadecanoic acid (R01274, EC 3.1.2.2, 3.1.2.20, 3.1.2.-). Catalysed by acyl-CoA thioesterase I: tesA (EFER_0552); acyl-CoA thioesterase II: tesB (EFER_2565); acyl-CoA thioesterase: yciA (EFER_1701).

This pathway is Biosynthesis of unsaturated fatty acids - Escherichia fergusonii.
KEGG pathway efe01040
Class: Metabolism > Lipid metabolism
